Transport, Outer Membrane Porin in Chryseobacterium wanjuense DSM 17724
Subsystem of EMBL GEMs Chryseobacterium wanjuense DSM 17724, a genome-scale metabolic model of Chryseobacterium wanjuense DSM 17724. It holds 79 reactions and 4 genes.
The model file names no subsystems; reactions are grouped by the subsystem or pathway that their identifiers have in BiGG, VMH, KEGG or MetaCyc, so a group may be only a fragment of its pathway.

1. Acetate transport via diffusion (extracellular to periplasm) (ACtex)
   Acetate [extracellular space] <=> Acetate [periplasm]
   Genes: WP_089792506.1 or WP_089794998.1

2. Alpha-ketoglutarate transport via diffusion (extracellular to periplasm) (AKGtex)
   2-Oxoglutarate [extracellular space] <=> 2-Oxoglutarate [periplasm]

3. GlcNAc-anhMurNAc transport via diffusion (extracellular to periplasm) (ANHGMtex)
   N-Acetyl-D-glucosamine(anhydrous)N-Acetylmuramic acid [extracellular space] <=> N-Acetyl-D-glucosamine(anhydrous)N-Acetylmuramic acid [periplasm]

4. L-asparagine transport via diffusion (extracellular to periplasm) (ASNtex)
   L-Asparagine [extracellular space] <=> L-Asparagine [periplasm]

5. Arsenite transport via diffusion (extracellular to periplasm) (ASO3tex)
   Arsenite [extracellular space] <=> Arsenite [periplasm]

6. L-aspartate transport via diffusion (extracellular to periplasm) (ASPtex)
   L-Aspartate [extracellular space] <=> L-Aspartate [periplasm]

7. Butyrate transport via diffusion (extracellular to periplasm) (BUTtex)
   Butyrate (n-C4:0) [extracellular space] <=> Butyrate (n-C4:0) [periplasm]
   Genes: WP_089792506.1 or WP_089794998.1

8. Calcium (Ca+2) transport via diffusion (extracellular to periplasm) (CA2tex), EC 3.6.3.8
   Calcium [extracellular space] <=> Calcium [periplasm]
   Genes: WP_089792506.1 or WP_089794998.1

9. Cadmium (Cd+2) transport via diffusion (extracellular to periplasm) (CD2tex)
   Cadmium [extracellular space] <=> Cadmium [periplasm]
   Genes: WP_089792506.1 or WP_089794998.1

10. Cellobiose transport transport via diffusion extracellular to periplasm (CLBtex)
   Cellobiose [extracellular space] <=> Cellobiose [periplasm]
   Genes: WP_089790058.1

11. Cellobiose transport via permease (CLBtpp)
   Cellobiose [periplasm] => Cellobiose [cytosol]

12. Chloride (Cl-1) transport via diffusion (extracellular to periplasm) (CLtex)
   Chloride [extracellular space] <=> Chloride [periplasm]
   Genes: WP_089792506.1 or WP_089794998.1

13. CO2 transport via diffusion (extracellular to periplasm) (CO2tex)
   CO2 [extracellular space] <=> CO2 [periplasm]
   Genes: WP_089792506.1 or WP_089794998.1

14. Cobalt (Co+2) transport via diffusion (extracellular to periplasm) (COBALT2tex)
   Co2+ [extracellular space] <=> Co2+ [periplasm]
   Genes: WP_089792506.1 or WP_089794998.1

15. Copper (Cu+2) transport via diffusion (extracellular to periplasm) (CU2tex)
   Cu2+ [extracellular space] <=> Cu2+ [periplasm]
   Genes: WP_089792506.1 or WP_089794998.1

16. Copper (Cu+1) transport via diffusion (extracellular to periplasm) (CUtex)
   Cu+ [extracellular space] <=> Cu+ [periplasm]
   Genes: WP_089792506.1 or WP_089794998.1

17. Cytidine transport via diffusion (extracellular to periplasm) (CYTDtex)
   Cytidine [extracellular space] <=> Cytidine [periplasm]

18. D-Alanine transport via diffusion (extracellular to periplasm) (DALAtex)
   D-Alanine [extracellular space] <=> D-Alanine [periplasm]

19. D-arabinose transport via diffusion (extracellular to periplasm) (DARBtex)
   D Arabinose [extracellular space] <=> D Arabinose [periplasm]
   Genes: WP_089790058.1

20. Decanoate transport via diffusion (extracellular to periplasm) (DCAtex)
   Decanoate (n-C10:0) [extracellular space] <=> Decanoate (n-C10:0) [periplasm]

21. Deoxyguanosine transport via diffusion (extracellular to periplasm) (DGSNtex)
   Deoxyguanosine [extracellular space] <=> Deoxyguanosine [periplasm]

22. Deoxyinosine transport via diffusion (extracellular to periplasm) (DINStex)
   Deoxyinosine [extracellular space] <=> Deoxyinosine [periplasm]

23. Ethanol transport via diffusion (extracellular to periplasm) (ETOHtex)
   Ethanol [extracellular space] <=> Ethanol [periplasm]
   Genes: WP_089792506.1 or WP_089794998.1

24. Iron (II) transport via diffusion (extracellular to periplasm) (FE2tex)
   Fe2+ [extracellular space] <=> Fe2+ [periplasm]
   Genes: WP_089792506.1 or WP_089794998.1

25. Iron (III) transport via diffusion (extracellular to periplasm) (FE3tex)
   Fe3+ [extracellular space] <=> Fe3+ [periplasm]
   Genes: WP_089792506.1 or WP_089794998.1

26. Formate transport via diffusion (extracellular to periplasm) (FORtex)
   Formate [extracellular space] <=> Formate [periplasm]
   Genes: WP_089792506.1 or WP_089794998.1

27. D-fructuronate transport via diffusion (extracellular) (FRUURtex)
   D-Fructuronate [extracellular space] <=> D-Fructuronate [periplasm]

28. L-fucose transport via diffusion (extracellular to periplasm) (FUCtex)
   L-Fucose [extracellular space] <=> L-Fucose [periplasm]

29. Fumarate transport via diffusion (extracellular to periplasm) (FUMtex)
   Fumarate [extracellular space] <=> Fumarate [periplasm]

30. D-glucose 1-phosphate transport via diffusion (G1Ptex)
   D-Glucose 1-phosphate [extracellular space] <=> D-Glucose 1-phosphate [periplasm]

31. Glycero-3-phosphoethanolamine transport via diffusion (extracellular to periplasm) (G3PEtex)
   Sn-Glycero-3-phosphoethanolamine [extracellular space] <=> Sn-Glycero-3-phosphoethanolamine [periplasm]

32. D-galactose 1-phosphate transport via diffusion (extracellular to periplasm) (GAL1Ptex)
   Alpha-D-Galactose 1-phosphate [extracellular space] <=> Alpha-D-Galactose 1-phosphate [periplasm]

33. D-galacturonate transport via diffusion (extracellular to periplasm) (GALURtex)
   D-Galacturonate [extracellular space] <=> D-Galacturonate [periplasm]
   Genes: WP_089792506.1 or WP_089794998.1

34. D-glucuronat transport via diffusion (extracellular to periplasm) (GLCURtex)
   D-Glucuronate [extracellular space] <=> D-Glucuronate [periplasm]
   Genes: WP_089792506.1 or WP_089794998.1

35. L-glutamine transport via diffusion (extracellular to periplasm) (GLNtex)
   L-Glutamine [extracellular space] <=> L-Glutamine [periplasm]

36. Glycerol transport via diffusion (extracellular to periplasm) (GLYCtex)
   Glycerol [extracellular space] <=> Glycerol [periplasm]
   Genes: WP_089792506.1 or WP_089794998.1

37. Guanosine transport via diffusion (extracellular to periplasm) (GSNtex)
   Guanosine [extracellular space] <=> Guanosine [periplasm]

38. Glutathione transport via diffusion (extracellular to periplasm) (GTHRDtex)
   Reduced glutathione [extracellular space] <=> Reduced glutathione [periplasm]

39. H2O transport via diffusion (extracellular to periplasm) (H2Otex)
   H2O [extracellular space] <=> H2O [periplasm]
   Genes: WP_089790190.1 or WP_089792506.1 or WP_089794998.1 (can also be spontaneous)

40. H2s transport via diffusion (extracellular to periplasm) (H2Stex)
   Hydrogen sulfide [extracellular space] <=> Hydrogen sulfide [periplasm]

41. Hydrogen transport via diffusion (extracellular to periplasm) (H2tex)
   H2 [extracellular space] <=> H2 [periplasm]
   Genes: WP_089792506.1 or WP_089794998.1

42. Proton transport via diffusion (extracellular to periplasm) (Htex)
   H+ [extracellular space] <=> H+ [periplasm]
   Genes: WP_089792506.1 or WP_089794998.1

43. Hexanoate transport via diffusion (extracellular to periplasm) (HXAtex)
   Hexanoate (n-C6:0) [extracellular space] <=> Hexanoate (n-C6:0) [periplasm]

44. L-isoleucine transport via diffusion (extracellular to periplasm) (ILEtex)
   L-Isoleucine [extracellular space] <=> L-Isoleucine [periplasm]
   Genes: WP_089792506.1 or WP_089794998.1

45. Inositol transport via diffusion (extracellular to periplasm) (INSTtex)
   Myo-Inositol [extracellular space] <=> Myo-Inositol [periplasm]

46. Potassium transport via diffusion (extracellular to periplasm) (Ktex)
   Potassium [extracellular space] <=> Potassium [periplasm]
   Genes: WP_089792506.1 or WP_089794998.1

47. L-alanyl-D-glutamate transport via diffusion (extracellular to periplasm) (LALADGLUtex)
   L-alanine-D-glutamate [extracellular space] <=> L-alanine-D-glutamate [periplasm]

48. L-alanyl-L-glutamate transport via diffusion (extracellular to periplasm) (LALALGLUtex)
   L-alanine-L-glutamate [extracellular space] <=> L-alanine-L-glutamate [periplasm]

49. L-leucine transport via diffusion (extracellular to periplasm) (LEUtex)
   L-Leucine [extracellular space] <=> L-Leucine [periplasm]
   Genes: WP_089792506.1 or WP_089794998.1

50. L-Lyxose transport via diffusion (extracellular to periplasm) (LYXtex)
   L-Lyxose [extracellular space] <=> L-Lyxose [periplasm]

51. D-Malate transport via diffusion (extracellular to periplasm) (MALDtex)
   D-Malate [extracellular space] <=> D-Malate [periplasm]

52. Methanol transport via diffusion (extracellular to periplasm) (MEOHtex)
   Methanol [extracellular space] <=> Methanol [periplasm]
   Genes: WP_089792506.1 or WP_089794998.1

53. Magnesium (Mg+2) transport via diffusion (extracellular to periplasm) (MG2tex)
   Magnesium [extracellular space] <=> Magnesium [periplasm]
   Genes: WP_089792506.1 or WP_089794998.1

54. Nitrious oxide transport via diffusion (extracellular to periplasm) (N2Otex)
   Nitrous oxide [extracellular space] <=> Nitrous oxide [periplasm]

55. Sodium transport via diffusion (extracellular to periplasm) (NAtex)
   Sodium [extracellular space] <=> Sodium [periplasm]
   Genes: WP_089792506.1 or WP_089794998.1

56. Ammonia transport via diffusion (extracellular to periplasm) (NH4tex)
   Ammonium [extracellular space] <=> Ammonium [periplasm]
   Genes: WP_089792506.1 or WP_089794998.1 (can also be spontaneous)

57. Nickel transport via diffusion (extracellular to periplasm) (NI2tex)
   Nickel [extracellular space] <=> Nickel [periplasm]
   Genes: WP_089792506.1 or WP_089794998.1

58. NMN transport via diffusion (extracellular to periplasm) (NMNtex)
   NMN [extracellular space] <=> NMN [periplasm]

59. Nitrite transport via diffusion (extracellular to periplasm) (NO2tex)
   Nitrite [extracellular space] <=> Nitrite [periplasm]
   Genes: WP_089792506.1 or WP_089794998.1

60. Nitrate transport via diffusion (extracellular to periplasm) (NO3tex)
   Nitrate [extracellular space] <=> Nitrate [periplasm]
   Genes: WP_089792506.1 or WP_089794998.1

61. Oxaloacetate transport via diffusion extracellular to periplasm (OAAtex), EC 5.3.2.2
   Oxaloacetate [extracellular space] <=> Oxaloacetate [periplasm]

62. Octanoate transport via diffusion (extracellular to periplasm) (OCTAtex)
   Octanoate (n-C8:0) [extracellular space] <=> Octanoate (n-C8:0) [periplasm]

63. Orotate transport via diffusion (extracellular to periplasm) (OROTtex)
   Orotate [extracellular space] <=> Orotate [periplasm]

64. Phosphate transport via diffusion (extracellular to periplasm) (PItex)
   Phosphate [extracellular space] <=> Phosphate [periplasm]
   Genes: WP_089792506.1 or WP_089794998.1

65. Propionate transport via diffusion (PPAtex)
   Propionate (n-C3:0) [extracellular space] <=> Propionate (n-C3:0) [periplasm]
   Genes: WP_089792506.1 or WP_089794998.1

66. L-Prolinylglycine transport via diffusion (extracellular to periplasm) (PROGLYtex)
   L-Prolinylglycine [extracellular space] <=> L-Prolinylglycine [periplasm]

67. Putrescine transport via diffusion (extracellular to periplasm) (PTRCtex)
   Putrescine [extracellular space] <=> Putrescine [periplasm]

68. Pyruvate transport via diffusion (extracellular to periplasm) (PYRtex)
   Pyruvate [extracellular space] <=> Pyruvate [periplasm]
   Genes: WP_089792506.1 or WP_089794998.1

69. L-rhamnose transport via diffusion (extracellular to periplasm) (RMNtex)
   L-Rhamnose [extracellular space] <=> L-Rhamnose [periplasm]

70. Shikimate transport via diffusion (extracellular to periplasm) (SKMtex)
   Shikimate [extracellular space] <=> Shikimate [periplasm]

71. Sulfite transport via diffusion (extracellular to periplasm) (SO3tex)
   Sulfite [extracellular space] <=> Sulfite [periplasm]
   Genes: WP_089792506.1 or WP_089794998.1

72. Sulfate transport via diffusion (extracellular to periplasm) (SO4tex)
   Sulfate [extracellular space] <=> Sulfate [periplasm]
   Genes: WP_089792506.1 or WP_089794998.1

73. Succinate transport via diffusion (extracellular to periplasm) (SUCCtex)
   Succinate [extracellular space] <=> Succinate [periplasm]

74. D-tartrate transport via diffusion (extracellular to periplasm) (TARTRDtex)
   D-tartrate [extracellular space] <=> D-tartrate [periplasm]

75. Thymidine transport via diffusion (extracellular to periplasm) (THMDtex)
   Thymidine [extracellular space] <=> Thymidine [periplasm]

76. Trehalose transport via diffusion (extracellular to periplasm) (TREtex)
   Trehalose [extracellular space] <=> Trehalose [periplasm]

77. L-valine transport via diffusion (extracellular to periplasm) (VALtex)
   L-Valine [extracellular space] <=> L-Valine [periplasm]
   Genes: WP_089792506.1 or WP_089794998.1

78. Xanthosine transport via diffusion (extracellular to periplasm) (XTSNtex)
   Xanthosine [extracellular space] <=> Xanthosine [periplasm]

79. Zinc (Zn+2) transport via diffusion (extracellular to periplasm) (Zn2tex)
   Zinc [extracellular space] <=> Zinc [periplasm]
   Genes: WP_089792506.1 or WP_089794998.1